Photosynthesis > photophosphorylation > photosystem II > photosynthetic acclimation > non-photochemical quenching (NPQ) > qE/qZ-type quenching > regulatory protein (FLAP1)
Selaginella moellendorffii, MapMan bin assignment (PLAZA 5.0)

Identifier: 1.1.1.5.3.1.4
Parent bin: Photosynthesis > photophosphorylation > photosystem II > photosynthetic acclimation > non-photochemical quenching (NPQ) > qE/qZ-type quenching

Genes assigned to this bin (1):
- SMO337G0037
